Organism: Rattus norvegicus (translated from human by orthology)

Regulation collected from pathway and interaction resources:
1. Myc (Myc proto-oncogene protein) inhibits [this gene product] [SPIKE; PMID 17093053]
2. A6HC66 regulates transcription of [this gene product] [PAZAR, ReMap, DoRothEA confidence B; PMID 21447827]
3. Foxa1 regulates transcription of [this gene product] [PAZAR, ReMap, DoRothEA confidence B; PMID 21572391]
4. Foxp3 regulates transcription of [this gene product] [HTRIdb; PMID 20554955]
5. Gtf3a induces transcription of [this gene product] [TRRUST, DoRothEA confidence D; PMID 9878257]
6. Tfap2a induces transcription of [this gene product] [ExTRI, ReMap, RegNetwork, TRED, DoRothEA confidence B; PMID 9878257]
7. Tp53 (Cellular tumor antigen p53) induces transcription of [this gene product] [GEREDB, PAZAR, RegNetwork, TRED, TRRUST, DoRothEA confidence A; PMID 9878257]
8. Binding partners, no direction known: A0A8I6A7P3 [HPRD, SPIKE; PMID 14595808]; A0A8I6AFW8 [HPRD, SPIKE; PMID 14595808]; A6HHT5 [BioGRID, HINT, HPRD, IntAct, Lit-BM-17, SPIKE; PMID 11751636, 11744692, 11751635, 11842113, 12427746, 14595808, 14704354, 15115758, 15126333, 24141787, 28864920, 30836272, 33961781, 34591612, 37344587, 37344589, 9469824]; A6KLN8 [HPRD, SPIKE; PMID 14595808]; A6KLP6 [HPRD, SPIKE; PMID 14595808]; H1-0 [HPRD, Lit-BM-17, SPIKE; PMID 4595808, 14595808, 16189514]; H2bc4 [HPRD, SPIKE; PMID 14595808]; H2bc4 [HPRD, SPIKE; PMID 14595808]; H3c13 [HPRD, SPIKE; PMID 14595808]; H4c2; Hist1h4m; H4c16 [HPRD, SPIKE; PMID 14595808]; Hist1h2bo [HPRD, SPIKE; PMID 14595808]; Q6LED0 [HPRD, SPIKE; PMID 14595808]; Rffl [HINT, HPRD, IntAct; PMID 11751635, 11842113, 33961781, 34591612, 37344587, 37344589, 11744692, 11751636]

Target: Rad51b
Identifier: A0A8I5ZYE0